Coenzyme A biosynthesis in Bifidobacterium actinocoloniiforme DSM 22766

Class: Cofactor biosynthesis. Proteins placed by automatic annotation (unreviewed entries).

Sub-pathway: CoA from (R)-pantothenate
Step 1 of 5: pantothenate kinase (EC 2.7.1.33). Genes: coaX (BACT_1022, A0A086Z1C0)
  (R)-pantothenate + ATP = (R)-4'-phosphopantothenate + ADP + H(+) [RHEA:16373]
Step 4 of 5: pantetheine-phosphate adenylyltransferase (EC 2.7.7.3). Genes: coaD (BACT_1298, A0A086Z244)
  (R)-4'-phosphopantetheine + ATP + H(+) = 3'-dephospho-CoA + diphosphate [RHEA:19801]
Step 5 of 5: dephospho-CoA kinase (EC 2.7.1.24). Genes: coaE (BACT_0591, A0A086Z040)
  3'-dephospho-CoA + ATP = ADP + CoA + H(+) [RHEA:18245]
